Organism: Populus trichocarpa
Source: MapMan bin assignment (PLAZA 5.0)

Genes assigned to this bin (1):
- LOC7471651 (ubiquitin carboxyl-terminal hydrolase 3)

MapMan bin: Protein homeostasis > ubiquitin-proteasome system > ubiquitin-fold protein deconjugation > ubiquitin deconjugation > UCH deubiquitinase activities > deubiquitinase (UCH3)
Identifier: 19.2.3.1.3.2
Parent bin: Protein homeostasis > ubiquitin-proteasome system > ubiquitin-fold protein deconjugation > ubiquitin deconjugation > UCH deubiquitinase activities
